L-methionine biosynthesis via de novo pathway in Pseudothauera lacus

Class: Amino-acid biosynthesis. Proteins placed by automatic annotation (unreviewed entries).

Sub-pathway: L-homoserine from L-aspartate
Step 1 of 3: aspartate kinase (EC 2.7.2.4). Genes: C8261_06345 (A0A2T4IGW1)
  L-aspartate + ATP = 4-phospho-L-aspartate + ADP [RHEA:23776]
Step 2 of 3: aspartate-semialdehyde dehydrogenase (EC 1.2.1.11). Genes: asd (C8261_05395, A0A2T4II39)
  L-aspartate 4-semialdehyde + phosphate + NADP(+) = 4-phospho-L-aspartate + NADPH + H(+) [RHEA:24284]

Sub-pathway: O-succinyl-L-homoserine from L-homoserine
Step 1 of 1: homoserine O-succinyltransferase (EC 2.3.1.46). Genes: metXS (C8261_02300, A0A2T4IIE0)
  L-homoserine + succinyl-CoA = O-succinyl-L-homoserine + CoA [RHEA:22008]

Sub-pathway: L-homocysteine from O-succinyl-L-homoserine
Step 1 of 1. Genes: metZ (C8261_05455, A0A2T4II91)
  O-succinyl-L-homoserine + hydrogen sulfide = L-homocysteine + succinate [RHEA:27826]

Sub-pathway: L-methionine from L-homocysteine (MetH route)
Step 1 of 1: methionine synthase (EC 2.1.1.13). Genes: C8261_02520 (A0A2T4III2)
  (6S)-5-methyl-5,6,7,8-tetrahydrofolate + L-homocysteine = (6S)-5,6,7,8-tetrahydrofolate + L-methionine [RHEA:11172]

Not placed at a step:
Other members. Genes: C8261_08860 (A0A2T4IF63)
